Heme O biosynthesis in Dermacoccus nishinomiyaensis

Class: Porphyrin-containing compound metabolism. Proteins placed by automatic annotation (unreviewed entries).

Sub-pathway: heme O from protoheme
Step 1 of 1: heme o synthase (EC 2.5.1.141). Genes: ctaB (HX89_07740, A0A075JF31)
  heme b + (2E,6E)-farnesyl diphosphate + H2O = Fe(II)-heme o + diphosphate [RHEA:28070]
